Oxylipin biosynthesis in Cuscuta australis

Class: Lipid metabolism. Proteins placed by automatic annotation (unreviewed entries).

Other members. Genes: DM860_016742 (A0A328D9Q1), DM860_009359 (A0A328DAI5), DM860_006000 (A0A328DK76), DM860_007361 (A0A328E3C5), DM860_007360 (A0A328E7N5)
